Pathway: Ascorbate and aldarate metabolism - Dictyoglomus turgidum
KEGG pathway dtu00053
Organism: Dictyoglomus turgidum (Prokaryotes > Bacteria > Dictyoglomota > Dictyoglomus)
Derived from the reference map by orthology, which does not show that the pathway is active here.
Only part of this genome's gene assignments is listed here.
Class: Metabolism > Carbohydrate metabolism

## Reactions
- UDP-glucose => UDP-glucuronate. UDP-glucose + H2O + 2 NAD+ <=> UDP-glucuronate + 2 NADH + 2 H+ (R00286, EC 1.1.1.22). Catalysed by UDPglucose 6-dehydrogenase: Dtur_0718.
- beta-D-Glucuronoside => D-Glucuronate. H2O + beta-D-Glucuronoside <=> D-Glucuronate + Alcohol (R01478, EC 3.2.1.31). Catalysed by beta-glucuronidase: Dtur_1539.
- L-Ribulose 5-phosphate <=> D-Xylulose 5-phosphate (R05850, EC 5.1.3.4). Catalysed by L-ribulose-5-phosphate 4-epimerase: Dtur_1734.
